Protein homeostasis > ubiquitin-proteasome system > ubiquitin-fold protein conjugation > Cullin-based ubiquitylation complexes > CUL4-DDB1 E3 ubiquitin ligase complexes > substrate adaptor activities > substrate adaptor (ASG2)
Ananas comosus, MapMan bin assignment (PLAZA 5.0)

Identifier: 19.2.2.8.3.4.3
Parent bin: Protein homeostasis > ubiquitin-proteasome system > ubiquitin-fold protein conjugation > Cullin-based ubiquitylation complexes > CUL4-DDB1 E3 ubiquitin ligase complexes > substrate adaptor activities

Genes assigned to this bin (1):
- Aco009548
